Organism: Cyanidioschyzon merolae strain 10D. Proteins placed by automatic annotation (unreviewed entries).

Sub-pathway: chorismate from D-erythrose 4-phosphate and phosphoenolpyruvate
Step 1 of 7: 3-deoxy-7-phosphoheptulonate synthase (EC 2.5.1.54). Genes: CYME_CMQ120C (M1V6B0), CYME_CMT165C (M1VCE1)
  D-erythrose 4-phosphate + phosphoenolpyruvate + H2O = 7-phospho-2-dehydro-3-deoxy-D-arabino-heptonate + phosphate [RHEA:14717]
Step 5 of 7: shikimate kinase (EC 2.7.1.71). Genes: CYME_CMT093C (M1V7H7)
  shikimate + ATP = 3-phosphoshikimate + ADP + H(+) [RHEA:13121]
Step 6 of 7: 3-phosphoshikimate 1-carboxyvinyltransferase (EC 2.5.1.19). Genes: CYME_CMA048C (M1VE49)
  3-phosphoshikimate + phosphoenolpyruvate = 5-O-(1-carboxyvinyl)-3-phosphoshikimate + phosphate [RHEA:21256]
Step 7 of 7: chorismate synthase (EC 4.2.3.5). Genes: CYME_CME064C (M1VFJ1)
  5-O-(1-carboxyvinyl)-3-phosphoshikimate = chorismate + phosphate [RHEA:21020]

Not placed at a step:
Other members. Genes: CYME_CMK269C (M1VD36)

Pathway: chorismate biosynthesis (metabolic intermediate biosynthesis) in Cyanidioschyzon merolae strain 10D.
